Gut microbiome atlas model msp_0631: Pentose phosphate pathway
Organism: unclassified Clostridiales 5 (metagenomic species pangenome msp_0631)
15 reactions.
The model file names no subsystems; reactions are grouped by the subsystem or pathway that their identifiers have in BiGG, VMH, KEGG or MetaCyc, so a group may be only a fragment of its pathway.

1. ATP:D-ribose 5-phosphotransferase (rxn00772), EC 2.7.1.15
   ATP + D-Ribose -> ADP + ribose-5-phosphate  (cytosol)

2. ATP:D-ribose-5-phosphate pyrophosphotransferase (rxn00770), EC 2.7.6.1
   ATP + ribose-5-phosphate -> AMP + PRPP  (cytosol)

3. D-Ribose-5-phosphate ketol-isomerase (rxn00777), EC 5.3.1.6
   ribose-5-phosphate <-> D-Ribulose5-phosphate  (cytosol)

4. D-Ribulose-5-phosphate 3-epimerase (rxn01116), EC 5.1.3.1
   D-Ribulose5-phosphate <-> D-Xylulose5-phosphate  (cytosol)

5. D-arabino-3-Hexulose 6-phosphate formaldehyde-lyase (rxn03643), EC 4.1.2.-
   Formaldehyde + D-Ribulose5-phosphate -> D-arabino-6-Phospho-hex-3-ulose  (cytosol)

6. D-Ribose 1,5-phosphomutase (rxn00778), EC 5.4.2.2, 5.4.2.7
   Ribose 1-phosphate <-> ribose-5-phosphate  (cytosol)

7. beta-D-Glucose:NAD+ 1-oxoreductase (rxn01108), EC 1.1.1.47
   NAD + beta-D-Glucose <-> NADH + H+ + Gluconolactone  (cytosol)

8. beta-D-Glucose:NADP+ 1-oxoreductase (rxn01109), EC 1.1.1.47
   NADP + beta-D-Glucose <-> NADPH + H+ + Gluconolactone  (cytosol)

9. ATP:2-dehydro-3-deoxy-D-gluconate 6-phosphotransferase (rxn01123), EC 2.7.1.45
   ATP + 2-keto-3-deoxygluconate -> ADP + 2-Keto-3-deoxy-6-phosphogluconate  (cytosol)

10. 2-dehydro-3-deoxy-D-gluconate-6-phosphate (rxn03884), EC 4.1.2.14
   2-Keto-3-deoxy-6-phosphogluconate <-> Pyruvate + Glyceraldehyde3-phosphate  (cytosol)

11. 2-Deoxy-D-ribose-5-phosphate acetaldehyde-lyase (rxn00784), EC 4.1.2.4
   deoxyribose-5-phosphate <-> Acetaldehyde + Glyceraldehyde3-phosphate  (cytosol)

12. Sedoheptulose-7-phosphate:D-glyceraldehyde-3-phosphate (rxn01200), EC 2.2.1.1
   Glyceraldehyde3-phosphate + Sedoheptulose7-phosphate -> ribose-5-phosphate + D-Xylulose5-phosphate  (cytosol)

13. D-gluconate:NADP+ oxidoreductase (rxn01277), EC 1.1.1.215
   NADPH + H+ + 2-Dehydro-D-gluconate -> NADP + GLCN  (cytosol)

14. 2-Deoxy-D-ribose 1-phosphate 1,5-phosphomutase (rxn01986), EC 5.4.2.7
   deoxyribose-1-phosphate <-> deoxyribose-5-phosphate  (cytosol)

15. glycerate kinase (rxn08647), EC 2.7.1.31
   ATP + Glycerate -> ADP + 2-Phospho-D-glycerate  (cytosol)